# alpha-Linolenic acid metabolism - Nocardioides piscis
KEGG pathway npi00592
Organism: Nocardioides piscis (Prokaryotes > Bacteria > Actinomycetota > Nocardioides)
Projected from a reference pathway through KEGG orthologs, so not all of it need apply to this organism.
Class: Metabolism > Lipid metabolism

[Reactions]
* OPC8-CoA => trans-2-Enoyl-OPC8-CoA. OPC8-CoA + FAD <=> trans-2-Enoyl-OPC8-CoA + FADH2 (R07888, EC 1.3.3.6). Catalysed by acyl-CoA oxidase: G7071_03010.
* 3-Oxo-OPC8-CoA => OPC6-CoA. OPC6-CoA + Acetyl-CoA <=> CoA + 3-Oxo-OPC8-CoA (R07891, EC 2.3.1.16). Catalysed by acetyl-CoA acyltransferase: G7071_13960.
* OPC6-CoA => trans-2-Enoyl-OPC6-CoA. OPC6-CoA + FAD <=> trans-2-Enoyl-OPC6-CoA + FADH2 (R07892, EC 1.3.3.6). Catalysed by acyl-CoA oxidase: G7071_03010.
* 3-Oxo-OPC6-CoA => OPC4-CoA. OPC4-CoA + Acetyl-CoA <=> CoA + 3-Oxo-OPC6-CoA (R07895, EC 2.3.1.16). Catalysed by acetyl-CoA acyltransferase: G7071_13960.
* OPC4-CoA => trans-2-Enoyl-OPC4-CoA. OPC4-CoA + FAD <=> trans-2-Enoyl-OPC4-CoA + FADH2 (R07896, EC 1.3.3.6). Catalysed by acyl-CoA oxidase: G7071_03010.
* 3-Oxo-OPC4-CoA => (+)-7-Isojasmonic acid CoA. (+)-7-Isojasmonic acid CoA + Acetyl-CoA <=> CoA + 3-Oxo-OPC4-CoA (R07899, EC 2.3.1.16). Catalysed by acetyl-CoA acyltransferase: G7071_13960.
